A KEGG organism pathway
Organism: Amylibacter sp. IMCC11727 (Prokaryotes > Bacteria > Alphaproteobacteria > Amylibacter)
Genes are placed on KEGG's reference pathway by orthology. The organism may not use every step.
Only part of this genome's gene assignments is listed here.

Genes:
- xth (QBD29_02030): exodeoxyribonuclease III [K01142; EC 3.1.11.2]
- xth (QBD29_11575): exodeoxyribonuclease III [K01142; EC 3.1.11.2]
- QBD29_16260: DNA-3-methyladenine glycosylase I [K01246; EC 3.2.2.20]
- QBD29_12245: DNA-3-methyladenine glycosylase 2 family protein [K01247; EC 3.2.2.21]
- ligA (QBD29_09945): DNA ligase (NAD+) [K01972; EC 6.5.1.2]
- polA (QBD29_14590): DNA polymerase I [K02335; EC 2.7.7.7]
- mutY (QBD29_02335): A/G-specific adenine glycosylase [K03575; EC 3.2.2.31]
- recJ (QBD29_04530): single-stranded-DNA-specific exonuclease [K07462; EC 3.1.-.-]
- mutM (QBD29_17285): formamidopyrimidine-DNA glycosylase [K10563; EC 3.2.2.23, 4.2.99.18]
- nth (QBD29_04615): endonuclease III [K10773; EC 3.2.2.-, 4.2.99.18]
- QBD29_04780: uracil-DNA glycosylase [K21929; EC 3.2.2.27]

This pathway is Base excision repair - Amylibacter sp. IMCC11727.
KEGG pathway amyl03410
Class: Genetic Information Processing > Replication and repair
